BMP5
Organism: Pan troglodytes

Receptors in cell-cell communication lists:
HJV: listed by ConnectomeDB2025; inferred from the human pair; PMID 23029472
RGMA: listed by ConnectomeDB2025; inferred from the human pair; PMID 23029472
RGMB: listed by ConnectomeDB2025; inferred from the human pair; PMID 23029472